Organism: Dysgonomonas gadei ATCC BAA-286. Proteins placed by automatic annotation (unreviewed entries).

Sub-pathway: D-xylulose 5-phosphate from L-arabinose (bacterial route)
Step 1 of 3: L-arabinose isomerase (EC 5.3.1.4). Genes: araA (HMPREF9455_03837, F5J3C0)
  beta-L-arabinopyranose = L-ribulose [RHEA:14821]
Step 2 of 3: ribulokinase (EC 2.7.1.16). Genes: HMPREF9455_01595 (F5IWX8), HMPREF9455_02482 (F5IZG5), HMPREF9455_03836 (F5J3B9)
  L-ribulose + ATP = L-ribulose 5-phosphate + ADP + H(+) [RHEA:22072]

Pathway: L-arabinose degradation via L-ribulose (carbohydrate degradation) in Dysgonomonas gadei ATCC BAA-286.
